Gut microbiome atlas model msp_0837: Porphyrin and chlorophyll metabolism
Organism: unclassified Erysipelotrichaceae (metagenomic species pangenome msp_0837)
12 reactions.
The model file names no subsystems; reactions are grouped by the subsystem or pathway that their identifiers have in BiGG, VMH, KEGG or MetaCyc, so a group may be only a fragment of its pathway.

1. 5-Aminolevulinate hydro-lyase(adding 5-aminolevulinate and (rxn00029), EC 4.2.1.24
   2 5-Aminolevulinate → 2 H2O + H+ + Porphobilinogen  (cytosol)

2. Porphobilinogen ammonia-lyase (polymerizing) (rxn00060), EC 2.5.1.61, 4.3.1.8
   H2O + 4 Porphobilinogen → 4 NH3 + Hydroxymethylbilane  (cytosol)

3. Hydroxymethylbilane hydro-lyase(cyclizing) (rxn02264), EC 4.2.1.75
   Hydroxymethylbilane ⇌ H2O + UroporphyrinogenIII  (cytosol)

4. S-Adenosyl-L-methionine:uroporphyrin-III C-methyltransferase (rxn02287), EC 2.1.1.107
   2 S-Adenosyl-L-methionine + UroporphyrinogenIII ⇌ 2 S-Adenosyl-homocysteine + 2 H+ + Precorrin 2  (cytosol)

5. (S)-4-Amino-5-oxopentanoate 4,5-aminomutase (rxn01629), EC 5.4.3.8
   5-Aminolevulinate ⇌ L-Glutamate1-semialdehyde  (cytosol)

6. L-glutamate-semialdehyde: NADP+ (rxn06591), EC 1.2.1.70
   NADPH + H+ + L-Glutamyl-tRNA-Glu ⇌ NADP + L-Glutamate1-semialdehyde + tRNA-Glu  (cytosol)

7. L-Glutamate:tRNA(Glu) ligase (AMP-forming) (rxn06937), EC 6.1.1.17, 6.1.1.24
   ATP + L-Glutamate + H+ + tRNA-Glu → PPi + AMP + L-Glutamyl-tRNA-Glu  (cytosol)

8. S-Adenosyl-L-methionine:uroporphyrin-III C-methyltransferase (rxn02056), EC 4.99.1.4
   2 H+ + Siroheme → Sirohydrochlorin + Fe2+  (cytosol)

9. S-Adenosyl-L-methionine:uroporphyrin-III C-methyltransferase (rxn02774), EC 1.3.1.76, 2.1.1.107
   NADH + H+ + Sirohydrochlorin → NAD + Precorrin 2  (cytosol)

10. Protoporphyrin ferro-lyase (rxn00224), EC 4.99.1.1
   Protoporphyrin + Fe2+ → Heme + 2 H+  (cytosol)

11. L-threonine-O-3-phosphate carboxy-lyase (rxn04385), EC 4.1.1.81
   H+ + L-Threonine phosphate → CO2 + (R)-1-Aminopropan-2-yl phosphate  (cytosol)

12. coproporphyrinogen-III:S-adenosyl-L-methionine (rxn04704), EC 1.3.99.22
   2 S-Adenosyl-L-methionine + CoproporphyrinogenIII ⇌ 2 CO2 + 2 L-Methionine + ProtoporphyrinogenIX + 2 5'-Deoxyadenosine  (cytosol)